EMBL GEMs Aureimonas jatrophae L7 484 KACC 16230 DSM 25025: Cofactor and Prosthetic Group Biosynthesis
Organism: Aureimonas jatrophae L7 484 KACC 16230 DSM 25025
114 reactions and 96 genes.
The model file names no subsystems; reactions are grouped by the subsystem or pathway that their identifiers have in BiGG, VMH, KEGG or MetaCyc, so a group may be only a fragment of its pathway.

1. 4-aminobenzoate synthase (ADCL), EC 4.1.3.38
   4-amino-4-deoxychorismate => 4-Aminobenzoate + H+ + Pyruvate  (cytosol)
   Genes: WP_090672617.1

2. Dihydropteroate synthase (DHPS2), EC 2.5.1.15
   4-Aminobenzoate + 6-hydroxymethyl-dihydropterin pyrophosphate => Dihydropteroate + Diphosphate  (cytosol)
   Genes: WP_090671821.1

3. Dihydrofolate synthase (DHFS), EC 6.3.2.17
   ATP + Dihydropteroate + L-Glutamate => ADP + 7,8-Dihydrofolate + H+ + Phosphate  (cytosol)
   Genes: WP_090671821.1 or WP_090674137.1

4. Dihydrofolate reductase (DHFR), EC 1.5.1.3
   7,8-Dihydrofolate + H+ + NADPH <=> NADP+ + 5,6,7,8-Tetrahydrofolate  (cytosol)
   Genes: WP_090672203.1

5. 1-deoxy-D-xylulose 5-phosphate synthase (DXPS), EC 2.2.1.7
   Glyceraldehyde 3-phosphate + H+ + Pyruvate => CO2 + 1-deoxy-D-xylulose 5-phosphate  (cytosol)
   Genes: WP_090672002.1

6. 1-deoxy-D-xylulose reductoisomerase (DXPRIi), EC 1.1.1.267
   1-deoxy-D-xylulose 5-phosphate + H+ + NADPH => 2-C-methyl-D-erythritol 4-phosphate + NADP+  (cytosol)

7. 2-C-methyl-D-erythritol 4-phosphate cytidylyltransferase (MEPCT), EC 2.7.7.60
   2-C-methyl-D-erythritol 4-phosphate + CTP + H+ => 4-(cytidine 5'-diphospho)-2-C-methyl-D-erythritol + Diphosphate  (cytosol)

8. 4-(cytidine 5'-diphospho)-2-C-methyl-D-erythritol kinase (CDPMEK), EC 2.7.1.148
   4-(cytidine 5'-diphospho)-2-C-methyl-D-erythritol + ATP => 2-phospho-4-(cytidine 5'-diphospho)-2-C-methyl-D-erythritol + ADP + H+  (cytosol)
   Genes: WP_090672664.1

9. 2-C-methyl-D-erythritol 2,4-cyclodiphosphate synthase (MECDPS), EC 4.6.1.12
   2-phospho-4-(cytidine 5'-diphospho)-2-C-methyl-D-erythritol => 2-C-methyl-D-erythritol 2,4-cyclodiphosphate + CMP  (cytosol)
   Genes: WP_090672522.1

10. 2C-methyl-D-erythritol 2,4 cyclodiphosphate dehydratase (MECDPDH2)
   2-C-methyl-D-erythritol 2,4-cyclodiphosphate + NADH => 1-hydroxy-2-methyl-2-(E)-butenyl 4-diphosphate + H2O + NAD+  (cytosol)
   Genes: WP_090668554.1 or WP_090673347.1

11. 1-hydroxy-2-methyl-2-(E)-butenyl 4-diphosphate reductase (dmpp) (DMPPS), EC 1.17.1.2
   H+ + 1-hydroxy-2-methyl-2-(E)-butenyl 4-diphosphate + NADH => Dimethylallyl diphosphate + H2O + NAD+  (cytosol)
   Genes: WP_090672047.1 or WP_090675024.1

12. Dimethylallyltranstransferase (DMATT), EC 2.5.1.1
   Dimethylallyl diphosphate + Isopentenyl diphosphate => Geranyl diphosphate + Diphosphate  (cytosol)
   Genes: WP_090669317.1 or WP_090672667.1 or WP_090673346.1

13. Geranyltranstransferase (GRTT), EC 2.5.1.10
   Geranyl diphosphate + Isopentenyl diphosphate => Farnesyl diphosphate + Diphosphate  (cytosol)
   Genes: WP_090669314.1 or WP_090672667.1 or WP_090673346.1

14. Heme O synthase (HEMEOS), EC 2.5.1.-
   Farnesyl diphosphate + H2O + Protoheme => Heme O + Diphosphate  (cytosol)
   Genes: WP_090672035.1

15. Octaprenyl pyrophosphate synthase (OCTDPS), EC 2.5.1.90
   Farnesyl diphosphate + 5 Isopentenyl diphosphate => All-trans-Octaprenyl diphosphate + 5 Diphosphate  (cytosol)
   Genes: WP_090672667.1

16. 1,4-dihydroxy-2-naphthoate octaprenyltransferase (DHNAOT)
   1,4-Dihydroxy-2-naphthoate + All-trans-Octaprenyl diphosphate => 2-Demethylmenaquinone 8 + CO2 + H+ + Diphosphate  (cytosol)

17. S-adenosylmethione:2-demethylmenaquinone methyltransferase (AMMQT8_2)
   2-Demethylmenaquinone 8 + S-Adenosyl-L-methionine => S-Adenosyl-L-homocysteine + H+ + Menaquinone 8  (cytosol)
   Genes: WP_090671052.1 or WP_090673728.1

18. Hydroxybenzoate octaprenyltransferase (HBZOPT), EC 2.5.1.39
   4-Hydroxybenzoate + All-trans-Octaprenyl diphosphate => 3-Octaprenyl-4-hydroxybenzoate + Diphosphate  (cytosol)
   Genes: WP_090671976.1

19. Octaprenyl-hydroxybenzoate decarboxylase (OPHBDC), EC 4.1.1.98
   3-Octaprenyl-4-hydroxybenzoate + H+ => 2-Octaprenylphenol + CO2  (cytosol)

20. 2-Octaprenylphenol hydroxylase (OPHHX)
   2-Octaprenylphenol + 0.5 O2 => 2-Octaprenyl-6-hydroxyphenol  (cytosol)
   Genes: WP_090673726.1

21. Undecaprenyl diphosphate synthase (UDCPDPS), EC 2.5.1, 2.5.1.31, 2.5.1.
   Farnesyl diphosphate + 8 Isopentenyl diphosphate => 8 Diphosphate + Undecaprenyl diphosphate  (cytosol)
   Genes: WP_090669111.1 or WP_090672753.1

22. Isopentenyl-diphosphate D-isomerase (IPDDI), EC 5.3.3.2
   Isopentenyl diphosphate <=> Dimethylallyl diphosphate  (cytosol)
   Genes: WP_090669320.1

23. 1-hydroxy-2-methyl-2-(E)-butenyl 4-diphosphate reductase (ipdp) (IPDPS), EC 1.17.1.2
   H+ + 1-hydroxy-2-methyl-2-(E)-butenyl 4-diphosphate + NADH => H2O + Isopentenyl diphosphate + NAD+  (cytosol)
   Genes: WP_090672047.1 or WP_090675024.1

24. Pyridoxine 5'-phosphate synthase (PDX5PS)
   1-deoxy-D-xylulose 5-phosphate + NAD+ + O-Phospho-4-hydroxy-L-threonine => CO2 + H+ + 2 H2O + NADH + Pyridoxine 5'-phosphate + Phosphate  (cytosol)
   Genes: WP_090671533.1 and WP_090671748.1

25. Pyridoxine 5'-phosphate oxidase (PDX5POi), EC 1.4.3.5
   O2 + Pyridoxine 5'-phosphate => Hydrogen peroxide + Pyridoxal 5'-phosphate  (cytosol)
   Genes: WP_090672024.1

26. D-alanine transaminase (ALATA_D2)
   D-Alanine + Pyridoxal 5'-phosphate => Pyridoxamine 5'-phosphate + Pyruvate  (cytosol)
   Genes: WP_090672717.1

27. Hypothetical enyme (HYPOE), EC 3.1.3.74
   H2O + Pyridoxamine 5'-phosphate => Phosphate + Pyridoxamine  (cytosol)

28. Pyridoxamine kinase (PYDAMK), EC 2.7.1.35
   ATP + Pyridoxamine => ADP + H+ + Pyridoxamine 5'-phosphate  (cytosol)
   Genes: WP_090676513.1

29. Pyridoxamine 5'-phosphate oxidase (PYAM5PO), EC 1.4.3.5
   H2O + O2 + Pyridoxamine 5'-phosphate => Hydrogen peroxide + Ammonium + Pyridoxal 5'-phosphate  (cytosol)
   Genes: WP_090672024.1

30. Alanine transaminase (ALATA_L2)
   L-Alanine + Pyridoxal 5'-phosphate => Pyridoxamine 5'-phosphate + Pyruvate  (cytosol)
   Genes: WP_090672717.1

31. Pyridoxal 5-phosphate phosphatase (PYDXPP), EC 3.1.3.74
   H2O + Pyridoxal 5'-phosphate => Phosphate + Pyridoxal  (cytosol)
   Genes: WP_090670034.1 or WP_090676513.1

32. Pyridoxal kinase (PYDXK), EC 2.7.1.35
   ATP + Pyridoxal => ADP + H+ + Pyridoxal 5'-phosphate  (cytosol)
   Genes: WP_090676513.1

33. Pyridoxine 5-phosphate phosphatase (PDXPP), EC 3.1.3.74
   H2O + Pyridoxine 5'-phosphate => Phosphate + Pyridoxine  (cytosol)
   Genes: WP_090670034.1 or WP_090676513.1

34. Pyridoxine kinase (PYDXNK), EC 2.7.1.35
   ATP + Pyridoxine => ADP + H+ + Pyridoxine 5'-phosphate  (cytosol)
   Genes: WP_090676513.1

35. Thiazole phosphate synthesis (THZPSN)
   ATP + L-Cysteine + 1-deoxy-D-xylulose 5-phosphate + L-Tyrosine => 4-Methyl-5-(2-phosphoethyl)-thiazole + L-Alanine + AMP + CO2 + H+ + H2O + Diphosphate + 4-Hydroxy-benzyl alcohol  (cytosol)
   Genes: WP_090667647.1

36. Thiamine-phosphate diphosphorylase (TMPPP), EC 2.5.1.3
   2-Methyl-4-amino-5-hydroxymethylpyrimidine diphosphate + 4-Methyl-5-(2-phosphoethyl)-thiazole + H+ => Diphosphate + Thiamin monophosphate  (cytosol)
   Genes: WP_090669431.1

37. Thiamine-phosphate kinase (TMPK), EC 2.7.4.16
   ATP + Thiamin monophosphate => ADP + Thiamine diphosphate  (cytosol)
   Genes: WP_090676870.1

38. S-adenosylmethione:2-demthylmenaquinole methyltransferase (menaquinone 8) (AMMQLT8), EC 2.1.1.163
   2-Demethylmenaquinol 8 + S-Adenosyl-L-methionine => S-Adenosyl-L-homocysteine + H+ + Menaquinol 8  (cytosol)
   Genes: WP_090667680.1 or WP_090673728.1

39. Biotin synthase (BTS3r), EC 2.8.1.6
   Dethiobiotin + 2 Sulfur <=> Biotin + Hydrogen sulfide  (cytosol)

40. 3,4-Dihydroxy-2-butanone-4-phosphate synthase (DB4PS), EC 4.1.99.12
   D-Ribulose 5-phosphate => 3,4-dihydroxy-2-butanone 4-phosphate + Formate + H+  (cytosol)
   Genes: WP_090670907.1 or WP_090672123.1

41. Riboflavin synthase (RBFSa), EC 2.5.1.78
   4-(1-D-Ribitylamino)-5-aminouracil + 3,4-dihydroxy-2-butanone 4-phosphate => 6,7-Dimethyl-8-(1-D-ribityl)lumazine + 2 H2O + Phosphate  (cytosol)
   Genes: WP_090672268.1

42. Riboflavin synthase (RBFSb), EC 2.5.1.9
   2 6,7-Dimethyl-8-(1-D-ribityl)lumazine => 4-(1-D-Ribitylamino)-5-aminouracil + Riboflavin  (cytosol)
   Genes: WP_090672265.1 or WP_090672268.1

43. Riboflavin kinase (RBFK), EC 2.7.1.26
   ATP + Riboflavin => ADP + FMN + H+  (cytosol)
   Genes: WP_090669218.1 or WP_090671167.1

44. FMN adenylyltransferase (FMNAT), EC 2.7.7.2
   ATP + FMN + H+ => FAD + Diphosphate  (cytosol)
   Genes: WP_090669218.1

45. FMN reductase (FMNRx), EC 1.5.1.42
   FMN + H+ + NADH => Reduced FMN + NAD+  (cytosol)
   Genes: WP_090671581.1 or WP_090672342.1

46. FMN reductase (FMNRx2), EC 1.5.1.39
   FMN + H+ + NADPH => Reduced FMN + NADP+  (cytosol)
   Genes: WP_090672342.1

47. 1,4-dihydroxy-2-napthoyl-CoA synthase (DHNCOAS)
   H+ + O-Succinylbenzoyl-CoA => 1,4-dihydroxy-2-napthoyl-CoA + H2O  (cytosol)

48. 1,4-dihydroxy-2-napthoyl-CoA thioesterase (DHNCOAT)
   1,4-dihydroxy-2-napthoyl-CoA + H2O => CoA + 1,4-Dihydroxy-2-naphthoate + H+  (cytosol)
   Genes: WP_090667886.1

49. 1-Deoxy-D-xylulose kinase (DXYLK), EC 2.7.1
   ATP + 1-deoxy-D-xylulose => ADP + 1-deoxy-D-xylulose 5-phosphate + H+  (cytosol)
   Genes: WP_090674755.1

50. Erythrose 4-phosphate dehydrogenase (E4PD), EC 1.2.1.72
   D-Erythrose 4-phosphate + H2O + NAD+ <=> 4-Phospho-D-erythronate + 2 H+ + NADH  (cytosol)
   Genes: WP_090667825.1

51. Erythronate 4-phosphate (4per) dehydrogenase (PERD), EC 1.1.1.290
   4-Phospho-D-erythronate + NAD+ <=> H+ + NADH + 2-Oxo-3-hydroxy-4-phosphobutanoate  (cytosol)

52. O-Phospho-4-hydroxy-L-threonine:2-oxoglutarate aminotransferase (OHPBAT), EC 2.6.1.52
   L-Glutamate + 2-Oxo-3-hydroxy-4-phosphobutanoate <=> 2-Oxoglutarate + O-Phospho-4-hydroxy-L-threonine  (cytosol)

53. 4-Hydroxy-L-threonine synthase (4HTHRS), EC 4.2.3.1
   H2O + O-Phospho-4-hydroxy-L-threonine => 4-Hydroxy-L-threonine + Phosphate  (cytosol)
   Genes: WP_090672685.1

54. FAD reductase (FADRx), EC 1.5.1.45
   FAD + H+ + NADH => FADH2 + NAD+  (cytosol)
   Genes: WP_090674636.1

55. GDP diphosphokinase (GDPDPK), EC 2.7.6.5
   ATP + GDP => AMP + H+ + Guanosine 3',5'-bis(diphosphate)  (cytosol)
   Genes: WP_090668296.1

56. Guanosine-3',5'-bis(diphosphate) 3'-diphosphatase (PPGPPDP), EC 3.1.7.2
   H2O + Guanosine 3',5'-bis(diphosphate) => GDP + Diphosphate  (cytosol)
   Genes: WP_090668296.1

57. Gamma-glutamylcysteine synthetase (GLUCYS), EC 6.3.2.2
   ATP + L-Cysteine + L-Glutamate => ADP + Gamma-L-Glutamyl-L-cysteine + H+ + Phosphate  (cytosol)

58. Glutathione synthetase (GTHS), EC 6.3.2.3
   ATP + Gamma-L-Glutamyl-L-cysteine + Glycine => ADP + Reduced glutathione + H+ + Phosphate  (cytosol)
   Genes: WP_090668612.1

59. Formaldehyde glutathione ligase (spontaneous) (FALGTHLs), EC 4.4.1.22
   Formaldehyde + Reduced glutathione <=> Hydroxymethylglutathione  (cytosol)
   Genes: none (spontaneous)

60. Formaldehyde dehydrogenase (FALDH2), EC 1.1.1, 1.1.1.284
   Hydroxymethylglutathione + NAD+ <=> S-Formylglutathione + H+ + NADH  (cytosol)
   Genes: WP_090668542.1

61. S-Formylglutathione hydralase (SFGTHi), EC 3.1.2.12
   S-Formylglutathione + H2O => Formate + Reduced glutathione + H+  (cytosol)
   Genes: WP_090668545.1

62. Glutathione oxidoreductase (GTHOr), EC 1.8.1.7
   Oxidized glutathione + H+ + NADPH <=> 2 Reduced glutathione + NADP+  (cytosol)
   Genes: WP_090671772.1

63. Glutathione hydralase (periplasmic) (GTHRDHpp), EC 3.4.19, 3.4.19.13
   Reduced glutathione + H2O => Cys-Gly + L-Glutamate  (periplasm)
   Genes: WP_090673044.1

64. GTP cyclohydrolase I (GTPCI), EC 3.5.4.16
   GTP + H2O => 2-Amino-4-hydroxy-6-(erythro-1,2,3-trihydroxypropyl)dihydropteridine triphosphate + Formate + H+  (cytosol)
   Genes: WP_090672126.1 or WP_090674717.1

65. Dihydroneopterin triphosphate pyrophosphatase (DNTPPA), EC 3.6.1.67
   2-Amino-4-hydroxy-6-(erythro-1,2,3-trihydroxypropyl)dihydropteridine triphosphate + H2O => Dihydroneopterin monophosphate + H+ + Diphosphate  (cytosol)
   Genes: WP_090667307.1 or WP_090673422.1 or WP_090675613.1

66. Dihydroneopterin monophosphate dephosphorylase (DNMPPA), EC 3.6.1.-
   Dihydroneopterin monophosphate + H2O => Dihydroneopterin + Phosphate  (cytosol)
   Genes: WP_090667307.1 or WP_090675613.1

67. Dihydroneopterin aldolase reversible (DHNPA2r), EC 4.1.2.25
   Dihydroneopterin <=> 6-hydroxymethyl dihydropterin + Glycolaldehyde  (cytosol)
   Genes: WP_090667281.1 or WP_090673032.1

68. 6-hydroxymethyl-dihydropterin pyrophosphokinase (HPPK2), EC 2.7.6.3
   6-hydroxymethyl dihydropterin + ATP => 6-hydroxymethyl-dihydropterin pyrophosphate + AMP + H+  (cytosol)
   Genes: WP_090671824.1

69. GTP cyclohydrolase II (25drapp) (GTPCII2), EC 3.5.4.25
   GTP + 3 H2O => 2,5-Diamino-6-(ribosylamino)-4-(3H)-pyrimidinone 5'-phosphate + Formate + 2 H+ + Diphosphate  (cytosol)
   Genes: WP_090670907.1 or WP_090672123.1

70. Diaminohydroxyphosphoribosylaminopryrimidine deaminase (25drapp) (DHPPDA2), EC 3.5.4.26
   2,5-Diamino-6-(ribosylamino)-4-(3H)-pyrimidinone 5'-phosphate + H+ + H2O => 5-Amino-6-(5'-phosphoribosylamino)uracil + Ammonium  (cytosol)
   Genes: WP_090672262.1

71. 5-amino-6-(5-phosphoribosylamino)uracil reductase (APRAUR), EC 1.1.1.193
   5-Amino-6-(5'-phosphoribosylamino)uracil + H+ + NADPH => 5-Amino-6-(5'-phosphoribitylamino)uracil + NADP+  (cytosol)
   Genes: WP_090672262.1

72. Pyrimidine phosphatase (PMDPHT), EC 3.1.3.-
   5-Amino-6-(5'-phosphoribitylamino)uracil + H2O => 4-(1-D-Ribitylamino)-5-aminouracil + Phosphate  (cytosol)

73. GTP diphosphokinase (GTPDPK), EC 2.7.6.5
   ATP + GTP => AMP + Guanosine 3'-diphosphate 5'-triphosphate + H+  (cytosol)
   Genes: WP_090668296.1

74. Guanosine 3'-diphosphate 5'-triphosphate 3'-diphosphatase (GDPTPDP), EC 3.1.7.2
   Guanosine 3'-diphosphate 5'-triphosphate + H2O => GTP + Diphosphate  (cytosol)

75. Hydroxymethylpyrimidine kinase (ATP) (HMPK1), EC 2.7.1.49
   4-Amino-5-hydroxymethyl-2-methylpyrimidine + ATP => 4-Amino-2-methyl-5-phosphomethylpyrimidine + ADP + H+  (cytosol)
   Genes: WP_090675618.1 or WP_090676513.1

76. Phosphomethylpyrimidine kinase (PMPK), EC 2.7.4.7
   4-Amino-2-methyl-5-phosphomethylpyrimidine + ATP => 2-Methyl-4-amino-5-hydroxymethylpyrimidine diphosphate + ADP  (cytosol)
   Genes: WP_090675618.1

77. Lipoyl(octanoyl) transferase (LIPOCT)
   H+ + Octanoyl-ACP (n-C8:0ACP) => Acyl carrier protein + Octanoate (protein bound)  (cytosol)
   Genes: WP_090676933.1

78. Lipoate synthase (LIPOS)
   [4Fe-4S] iron-sulfur cluster + 2 S-Adenosyl-L-methionine + H+ + NAD+ + Octanoate (protein bound) => [2Fe-2S] iron-sulfur cluster + 2 5'-Deoxyadenosine + 2 Fe2+ + Lipoate (protein bound) + 2 L-Methionine + NADH  (cytosol)
   Genes: WP_090672513.1

79. Biotin synthase (BTS5)
   [2Fe-2S] iron-sulfur cluster + S-Adenosyl-L-methionine + Dethiobiotin => [2Fe-1S] desulfurated iron-sulfur cluster + Biotin + 5'-Deoxyadenosine + H+ + L-Methionine  (cytosol)

80. SUF [2Fe-2S] regeneration (S2FE2SR)
   [2Fe-1S] desulfurated iron-sulfur cluster + ATP + H2O + SufBCD scaffold complex + SufSE with bound sulfur => ADP + 5 H+ + Phosphate + SufBCD with bound [2Fe-2S] cluster + SufSE sulfur acceptor complex  (cytosol)
   Genes: (WP_090668054.1 and WP_090676031.1 and WP_090676721.1 and WP_090676723.1 and WP_090676724.1) or (WP_090668054.1 and WP_090676721.1 and WP_090676723.1 and WP_090676724.1 and WP_090676726.1)

81. SUF [2Fe-2S] Synthesis II (S2FE2SS2)
   ATP + FADH2 + 2 Fe2+ + H2O + SufBCD with bound [2Fe-2S] cluster + 2 SufSE with bound sulfur => ADP + FAD + 7 H+ + Phosphate + SufBCD with two bound [2Fe-2S] clusters + 2 SufSE sulfur acceptor complex  (cytosol)

82. SUF [4Fe-4S] Reduction (S4FE4SR)
   FADH2 + 2 H+ + SufBCD with two bound [2Fe-2S] clusters => FAD + SufBCD with bound [4Fe-4S] cluster  (cytosol)
   Genes: WP_090676721.1 and WP_090676723.1 and WP_090676724.1

83. SUF [4Fe-4S] Transfer (S4FE4ST)
   4 H+ + SufBCD with bound [4Fe-4S] cluster => [4Fe-4S] iron-sulfur cluster + SufBCD scaffold complex  (cytosol)
   Genes: WP_090676721.1 and WP_090676723.1 and WP_090676724.1 and WP_090676942.1

84. SUF Cysteine desulfuration (SCYSDS)
   L-Cysteine + SufSE sulfur acceptor complex => L-Alanine + SufSE with bound sulfur  (cytosol)
   Genes: (WP_090668054.1 and WP_090676031.1) or (WP_090668054.1 and WP_090676726.1)

85. SUF [2Fe-2S] Transfer (S2FE2ST)
   4 H+ + SufBCD with bound [2Fe-2S] cluster => [2Fe-2S] iron-sulfur cluster + SufBCD scaffold complex  (cytosol)
   Genes: WP_090676721.1 and WP_090676723.1 and WP_090676724.1 and WP_090676942.1

86. 5'-deoxyadenosine nuclosidase (5DOAN)
   5'-Deoxyadenosine + H2O => 5'-deoxyribose + Adenine  (cytosol)

87. Ferrochelatase (FCLT), EC 4.99.1.1
   Fe2+ + Protoporphyrin => 2 H+ + Protoheme  (cytosol)
   Genes: WP_090673672.1

88. Sirohydrochlorin ferrochelatase (SHCHF), EC 4.99.1.4
   Fe2+ + Sirohydrochlorin => 3 H+ + Siroheme  (cytosol)
   Genes: WP_090671344.1

89. 3-methyl-2-oxobutanoate hydroxymethyltransferase (MOHMT), EC 2.1.2.11
   3-Methyl-2-oxobutanoate + H2O + 5,10-Methylenetetrahydrofolate => 2-Dehydropantoate + 5,6,7,8-Tetrahydrofolate  (cytosol)

90. 2-dehydropantoate 2-reductase (DPR), EC 1.1.1.169
   2-Dehydropantoate + H+ + NADPH => NADP+ + (R)-Pantoate  (cytosol)
   Genes: WP_090672237.1 or WP_090673336.1

91. Pantothenate synthase (PANTS), EC 6.3.2.1
   Beta-Alanine + ATP + (R)-Pantoate => AMP + H+ + (R)-Pantothenate + Diphosphate  (cytosol)

92. Pantothenate kinase (PNTK), EC 2.7.1.33
   ATP + (R)-Pantothenate => D-4'-Phosphopantothenate + ADP + H+  (cytosol)
   Genes: WP_090675062.1

93. Phosphopantothenate-cysteine ligase (PPNCL2), EC 6.3.2.5
   D-4'-Phosphopantothenate + CTP + L-Cysteine => N-((R)-4-Phosphopantothenoyl)-L-cysteine + CMP + H+ + Diphosphate  (cytosol)
   Genes: WP_090673723.1

94. Phosphopantothenoylcysteine decarboxylase (PPCDC), EC 4.1.1.36
   N-((R)-4-Phosphopantothenoyl)-L-cysteine + H+ => CO2 + Pantetheine 4'-phosphate  (cytosol)
   Genes: WP_090673723.1

95. Pantetheine-phosphate adenylyltransferase (PTPATi), EC 2.7.7.3
   ATP + H+ + Pantetheine 4'-phosphate => Dephospho-CoA + Diphosphate  (cytosol)
   Genes: WP_090676746.1

96. Dephospho-CoA kinase (DPCOAK), EC 2.7.1.24
   ATP + Dephospho-CoA => ADP + CoA + H+  (cytosol)
   Genes: WP_090675110.1

97. NAD diphosphatase (NADDP), EC 3.6.1.9
   H2O + NAD+ => AMP + 2 H+ + NMN  (cytosol)
   Genes: WP_090667762.1 or WP_090676427.1

98. Nicotinamide-nucleotide adenylyltransferase (NMNAT), EC 2.7.7.18
   ATP + H+ + NMN => NAD+ + Diphosphate  (cytosol)
   Genes: WP_090669383.1

99. NAD kinase (NADK), EC 2.7.1.23
   ATP + NAD+ => ADP + H+ + NADP+  (cytosol)
   Genes: WP_090674733.1

100. Nicotinamidase (NNAM), EC 3.5.1.19
   H2O + Nicotinamide => Nicotinate + Ammonium  (cytosol)
   Genes: WP_090669026.1 or WP_090672723.1

101. Nicotinic acid mononucleotide pyrophosphorylase (NAMNPP), EC 6.3.4.21
   ATP + H2O + Nicotinate + 5-Phospho-alpha-D-ribose 1-diphosphate => ADP + Nicotinate D-ribonucleotide + Phosphate + Diphosphate  (cytosol)
   Genes: WP_090673041.1

102. Ribosylnicotinamide kinase (RNMK), EC 2.7.1.22
   ATP + N Ribosylnicotinamide C11H15N2O5 => ADP + H+ + NMN  (cytosol)
   Genes: WP_090676091.1

103. Coproporphyrinogen oxidase (O2 required) (CPPPGO), EC 1.3.3.3
   Coproporphyrinogen III + 2 H+ + O2 => 2 CO2 + 2 H2O + Protoporphyrinogen IX  (cytosol)
   Genes: WP_090668621.1 or WP_090669980.1

104. Protoporphyrinogen oxidase (aerobic) (PPPGO), EC 1.3.3.4
   1.5 O2 + Protoporphyrinogen IX => 3 H2O + Protoporphyrin  (cytosol)
   Genes: WP_090674084.1 or WP_090675120.1

105. Oxygen Independent coproporphyrinogen-III oxidase (CPPPGO2), EC 1.3.99.22
   2 S-Adenosyl-L-methionine + Coproporphyrinogen III => 2 CO2 + 2 5'-Deoxyadenosine + 2 L-Methionine + Protoporphyrinogen IX  (cytosol)
   Genes: WP_090668621.1

106. Glutamate-1-semialdehyde aminotransferase (G1SAT), EC 5.4.3.8
   L-Glutamate 1-semialdehyde <=> 5-Amino-4-oxopentanoate  (cytosol)

107. Porphobilinogen synthase (PPBNGS), EC 4.2.1.24
   2 5-Amino-4-oxopentanoate => H+ + 2 H2O + Porphobilinogen  (cytosol)
   Genes: WP_090672251.1

108. Hydroxymethylbilane synthase (HMBS), EC 4.3.1.8
   H2O + 4 Porphobilinogen => Hydroxymethylbilane + 4 Ammonium  (cytosol)

109. Uroporphyrinogen-III synthase (UPP3S), EC 4.2.1.75
   Hydroxymethylbilane => H2O + Uroporphyrinogen III  (cytosol)

110. Uroporphyrinogen methyltransferase (UPP3MT), EC 2.1.1.107
   2 S-Adenosyl-L-methionine + Uroporphyrinogen III => 2 S-Adenosyl-L-homocysteine + Dihydrosirohydrochlorin + H+  (cytosol)
   Genes: WP_090671344.1

111. Sirohydrochlorin dehydrogenase (NAD) (SHCHD2), EC 1.3.1.76
   Dihydrosirohydrochlorin + NAD+ => H+ + NADH + Sirohydrochlorin  (cytosol)
   Genes: WP_090671344.1

112. Uroporphyrinogen decarboxylase (uroporphyrinogen III) (UPPDC1), EC 4.1.1.37
   4 H+ + Uroporphyrinogen III => 4 CO2 + Coproporphyrinogen III  (cytosol)
   Genes: WP_090675117.1

113. Glutamyl-tRNA reductase (GLUTRR), EC 1.2.1.70
   L-Glutamyl-tRNA(Glu) + H+ + NADPH => L-Glutamate 1-semialdehyde + NADP+ + TRNA (Glu)  (cytosol)

114. Glutamyl-tRNA synthetase (GLUTRS), EC 6.1.1.24
   ATP + L-Glutamate + TRNA (Glu) => AMP + L-Glutamyl-tRNA(Glu) + Diphosphate  (cytosol)
   Genes: WP_090671786.1 or WP_090672457.1 or WP_090673538.1